Purine biosynthesis in Kangiella koreensis DSM 16069

Genome GCF_000024085.1 (Gammaproteobacteria); 16 of 20 orthologous groups present.

- PurF, Glutamine phosphoribosylpyrophosphate amidotransferase (COG0034; EC 2.4.2.14): KKOR_RS07405 (WP_012801406.1, 506 aa)
- PurD, Phosphoribosylamine-glycine ligase (COG0151; EC 6.3.4.13): KKOR_RS01215 (WP_012800183.1, 427 aa)
- PurN, Folate-dependent phosphoribosylglycinamide formyltransferase (COG0299; EC 2.1.2.2): KKOR_RS08460 (WP_015780705.1, 207 aa)
- PurT, Formate-dependent phosphoribosylglycinamide formyltransferase (COG0027; EC 2.1.2.-): KKOR_RS04105 (WP_012800753.1, 393 aa)
- PurL1, Phosphoribosylformylglycinamidine (FGAM) synthase, synthetase domain (COG0046; EC 6.3.5.3): KKOR_RS04060 (WP_012800744.1, 1298 aa)
- PurL2, Phosphoribosylformylglycinamidine (FGAM) synthase, glutamine amidotransferase domain (COG0047; EC 6.3.5.3): KKOR_RS04060 (WP_012800744.1, 1298 aa)
- PurM, Phosphoribosylaminoimidazole (AIR) synthetase (COG0150; EC 6.3.3.1): KKOR_RS08455 (WP_015780704.1, 345 aa)
- PurK, Phosphoribosylaminoimidazole carboxylase (NCAIR synthetase) (COG0026; EC 6.3.4.18): KKOR_RS12025 (WP_015781408.1, 390 aa)
- PurE, Phosphoribosylcarboxyaminoimidazole (NCAIR) mutase (COG0041; EC 5.4.99.18): KKOR_RS12020 (WP_015781407.1, 165 aa), KKOR_RS13115 (WP_015781626.1, 168 aa)
- PurC, Phosphoribosylaminoimidazole-succinocarboxamide (SAICAR) synthase (COG0152; EC 6.3.2.6): KKOR_RS11080 (WP_015781220.1, 368 aa)
- PurB, Adenylosuccinate lyase (COG0015; EC 4.3.2.2): KKOR_RS05255 (WP_012800979.1, 454 aa)
- PurH, Phosphoribosylaminoimidazolecarboxamide formyltransferase (AICAR transformylase) (COG0138; EC 2.1.2.3): KKOR_RS01220 (WP_012800184.1, 521 aa)
- PurA, Adenylosuccinate synthase (COG0104; EC 6.3.4.4): KKOR_RS02625 (WP_012800457.1, 433 aa)
- GuaB, IMP dehydrogenase/GMP reductase (COG0516; EC 1.1.1.205): KKOR_RS09195 (WP_015780848.1, 487 aa)
- GuaA1, GMP synthase, glutamine amidotransferase domain (COG0518; EC 6.3.5.2): KKOR_RS09190 (WP_015780847.1, 525 aa)
- GuaA2, GMP synthase, PP-ATPase domain/subunit (COG0519; EC 6.3.5.2): KKOR_RS09190 (WP_015780847.1, 525 aa)
Not found in this genome: PurU (COG0788), PurS (COG1828), PurP (COG1759), PurO (COG3363)
